Chloroalkane and chloroalkene degradation in unclassified Prevotella (metagenomic species pangenome msp_1350)
Subsystem of Gut microbiome atlas model msp_1350, a genome-scale metabolic model of unclassified Prevotella (metagenomic species pangenome msp_1350). It holds 3 reactions.
The model file names no subsystems; reactions are grouped by the subsystem or pathway that their identifiers have in BiGG, VMH, KEGG or MetaCyc, so a group may be only a fragment of its pathway.

- H2O + 3-Chloroallyl aldehyde -> 3 H+ + trans-3-Chloroacrylic acid in the cytosol. rxn03552 (EC 1.2.1.3), no gene assigned.
- H2O + NAD + 2-Chloroethanal -> NADH + 2 H+ + Chloroacetic acid in the cytosol. Chloroacetaldehyde:NAD+ oxidoreductase (EC 1.2.1.3), no gene assigned.
- H2O + cis-3-Chloroallyl aldehyde -> 3 H+ + cis-3-Chloroacrylic acid in the cytosol. rxn06890 (EC 1.2.1.3), no gene assigned.